Organism: Mus musculus (translated from human by orthology)

Regulation collected from pathway and interaction resources:
1. Dusp3 (Dual specificity protein phosphatase 3) acts on [this gene product] [DEPOD; PMID 1281549]
2. Nek1 (Serine/threonine-protein kinase Nek1) activates [this gene product] [HPRD, PhosphoPoint, Wang; PMID 1382974]
3. Stat5a (Signal transducer and activator of transcription 5A) activates [this gene product] [SPIKE, Wang; PMID 15534001]
4. Signalling regulators without a cited paper, each acts on [this gene product]: Atm [SPIKE]; Nek3 [PhosphoPoint]
5. Signalling regulators without a cited paper, each activates [this gene product]: Nr3c1, Prlr, Stat5b [Wang]
6. Signalling regulators without a cited paper, each inhibits [this gene product]: Ptpn1 [Wang]
7. Stat5a (Signal transducer and activator of transcription 5A) induces transcription of [this gene product] [ExTRI, KEGG, NTNU.Curated, RegNetwork, TFactS, TRED, TRRUST, DoRothEA confidence A; PMID 10358045, 10418993, 10471471, 10732325, 10834938, 10993888, 11158330, 11167825, 11287629, 11604235, 11751614, 12060651, 12082616, 12459499, 12596040, 12605675, 12732616, 12746331, 12954634, 14646587, 1491685, 15534001, 15746097, 16832345, 16965262, 16973758, 18024957, 18583090, 19490989, 20980837, 23313770, 7514531, 7519723, 8018556, 8264581, 8274437, 8830676, 8943229, 9231797, 9252424, 9341115, 9343435, 9657743, 9806359, 9817603, 9973262]
8. Nr3c1 (Glucocorticoid receptor) induces transcription of [this gene product] [ExTRI, NTNU.Curated; PMID 10418993, 11158330, 11287629, 12954634, 16965262, 16973758, 23313770, 9252424, 9343435, 9973262]
9. Pou2f1 induces transcription of [this gene product] [ExTRI, NTNU.Curated; PMID 12151092, 14729276, 15798204, 16965262, 19266165, 23313770]
10. Stat5b (Signal transducer and activator of transcription 5B) induces transcription of [this gene product] [ExTRI, TFactS; PMID 10358045, 10830280, 18583090, 8943229, 9231797, 9341115]
11. Pgr (Progesterone receptor) represses transcription of [this gene product] [ExTRI, NTNU.Curated; PMID 10418993, 10732325, 16973758, 21527503]
12. Stat1 induces transcription of [this gene product] [ExTRI, KEGG, NTNU.Curated; PMID 10358045, 8830676, 9195960, 9231797]
13. Cebpb (CCAAT/enhancer-binding protein beta) induces transcription of [this gene product] [ExTRI, NTNU.Curated; PMID 11158330, 11726661, 14976147]
14. Smad3 (SMAD family member 3) represses transcription of [this gene product] [ExTRI, GEREDB, NTNU.Curated; PMID 18024957, 18335503]
15. Yy1 (Transcriptional repressor protein YY1) represses transcription of [this gene product] [ExTRI, NTNU.Curated; PMID 8114709, 8264581]
16. Nr3c2 induces transcription of [this gene product] [ExTRI, NTNU.Curated; PMID 10418993]
17. Rela (Transcription factor p65) represses transcription of [this gene product] [ExTRI, NTNU.Curated; PMID 10834938]
18. Runx2 (Runt-related transcription factor 2) induces transcription of [this gene product] [ExTRI, NTNU.Curated; PMID 15798204]
19. Smad2 (SMAD family member 2) represses transcription of [this gene product] [ExTRI, GEREDB, NTNU.Curated; PMID 18024957]
20. Smad4 (SMAD family member 4) induces transcription of [this gene product] [GEREDB, NTNU.Curated; PMID 18024957]
21. Transcription factors without a cited paper, each regulates transcription of [this gene product]: Cebpa [PAZAR, RegNetwork, TRED, DoRothEA confidence A]
22. Binding partners, no direction known: Cdc42 [SPIKE; PMID 20936779]; Fhl2 [HuRI, IntAct; PMID 31515488, 32296183]; Grb2 [SPIKE; PMID 20936779]; Htra2 [HINT, HPRD; PMID 11583623, 15201285, 10971580]; Nfyc [SPIKE; PMID 20936779]; Rac2 [SPIKE; PMID 20936779]; Tollip [SPIKE; PMID 20936779]

Target: Csn2
Identifier: P10598
Protein name: Beta-casein